A KEGG organism pathway
Organism: Thermococcus cleftensis (Prokaryotes > Archaea > Methanobacteriota > Thermococcus)
The steps and any description are KEGG's general ones. This genome's genes are matched to them by orthology.

Genes:
CL1_1931: elongation factor 1-alpha [K03231]
CL1_0501: putative nonsense-mediated mRNA decay protein, NMD3-family [K07562]

This pathway is Nucleocytoplasmic transport - Thermococcus cleftensis.
KEGG pathway thm03013
Class: Genetic Information Processing > Translation
